Pathway: Meiosis - yeast - Huiozyma naganishii
KEGG pathway kng04113
Organism: Huiozyma naganishii (Eukaryotes > Fungi > Ascomycetes > Saccharomycetes)
Derived from the reference map by orthology, which does not show that the pathway is active here.
Class: Cellular Processes > Cell growth and death

[Interactions and regulation (reference wiring, genes placed by orthology)]
* D-Glucose is linked to the complex of KNAG0K01760 + KNAG0F03680 (relation type not given).
* The complex of KNAG0K01760 + KNAG0F03680 activates KNAG0M01710.
* KNAG0H03380/KNAG0I01930 activates KNAG0M01710.
* KNAG0B03580 group (KNAG0B03580, KNAG0C03110, KNAG0D02080, KNAG0M00490) indirectly inhibits KNAG0F02960 by phosphorylation.
* The complex of KNAG0F02960 + KNAG0C04220 indirectly activates KNAG0B02030.
* The complex of KNAG0F02960 + KNAG0C04220 indirectly inhibits KNAG0C02250 by phosphorylation.
* KNAG0B02030 represses expression of KNAG0H03590, KNAG0J00950, KNAG0F00170 and KNAG0G03220/KNAG0J00630.
* KNAG0H03590 induces expression of KNAG0J00950, KNAG0F00170, KNAG0G03220/KNAG0J00630, KNAG0B02690/KNAG0C03860 and KNAG0E00850/KNAG0F02900.
* KNAG0E00850/KNAG0F02900 inhibits KNAG0D02350 by phosphorylation.
* KNAG0E00850/KNAG0F02900 indirectly activates KNAG0C03500, KNAG0C03080 and KNAG0I01530.
* KNAG0I01530 indirectly activates KNAG0A03900.
* KNAG0A03900 inhibits KNAG0A01610 by phosphorylation.
* KNAG0C03500 binds KNAG0C03080.
* KNAG0C02250 inhibits KNAG0A03900 by phosphorylation.
* KNAG0E00360 activates KNAG0F02960 by phosphorylation.
* The complex of KNAG0D05110 + KNAG0F03130 + KNAG0E00180 binds KNAG0G01910.
* The complex of KNAG0D05110 + KNAG0F03130 + KNAG0E00180 activates KNAG0B01240.
* KNAG0B01240 activates KNAG0F02960, KNAG0A04450, KNAG0C01820 and KNAG0J01700 by phosphorylation.
* KNAG0J01700 activates KNAG0E00850/KNAG0F02900 by phosphorylation.
* KNAG0A04450 activates KNAG0J01700.
* KNAG0A04450 indirectly activates KNAG0C01820.
* KNAG0C01820 activates KNAG0H03230 by phosphorylation.
* KNAG0H03230 inhibits KNAG0B01060.
* KNAG0B01060 inhibits the complex of KNAG0B05230 + KNAG0G00910 + KNAG0D02350 + KNAG0L01240 and KNAG0I01530.
* KNAG0G01910 activates KNAG0B01240.
* The complex of KNAG0I01790 + KNAG0F02120 inhibits the complex of KNAG0F01340 group (KNAG0F01340, KNAG0G02430, KNAG0B02240, KNAG0H03190, KNAG0G02630, KNAG0H00160, KNAG0E00680, KNAG0G02210, KNAG0I00250, KNAG0J01250, KNAG0C06220) + KNAG0F02420.
* The complex of KNAG0F01340 group + KNAG0F02420 inhibits KNAG0H03230 by ubiquitination.
* KNAG0B01060 inhibits the complex of KNAG0B05230 + KNAG0G00910 + KNAG0D02350 + KNAG0L01240.
* KNAG0E03740 indirectly activates KNAG0L01960.
* KNAG0L01960 binds the complex of KNAG0L00650 + KNAG0L00540/KNAG0C04030.
* The complex of KNAG0L00650 + KNAG0L00540/KNAG0C04030 indirectly activates KNAG0D02350.
* The complex of KNAG0F01340 group + KNAG0A01610 inhibits KNAG0H03230 and KNAG0D02700 by ubiquitination.
* KNAG0A03900 activates the complex of KNAG0C00650 + KNAG0B02250 by phosphorylation.
* KNAG0C00795/KNAG0C01625 inhibits KNAG0D04020.
* KNAG0C00160 inhibits KNAG0D04020.
* KNAG0C01060/KNAG0C02440/KNAG0D01140 inhibits KNAG0H00550/KNAG0M02310 by phosphorylation.
* KNAG0C01060/KNAG0C02440/KNAG0D01140 inhibits KNAG0E03200 by phosphorylation.
* KNAG0E03200 activates KNAG0A04550 by phosphorylation.
* KNAG0A04550 represses expression of KNAG0B01670.
* KNAG0B01670 activates KNAG0L00130 and KNAG0H03590 by phosphorylation.
* KNAG0B01670 inhibits KNAG0B02030 by phosphorylation.
* KNAG0L00130 inhibits the complex of KNAG0A03900 + KNAG0A07690/KNAG0B00960.
* The complex of KNAG0A03900 + KNAG0A07690/KNAG0B00960 activates KNAG0C02200 by phosphorylation.
* KNAG0C02200 binds KNAG0E04000 group (KNAG0E04000, KNAG0J00830, KNAG0H02480, KNAG0F03740, KNAG0D03580, KNAG0H03540).
* KNAG0E04000 group binds KNAG0F03000 group (KNAG0F03000, KNAG0A03750, KNAG0G01160, KNAG0G01500, KNAG0G00530, KNAG0B00670).
* KNAG0F03000 group binds KNAG0I00320.
* KNAG0I00320 binds KNAG0C02200.
* KNAG0A05920 activates KNAG0A04550 by phosphorylation.
* KNAG0G02220 binds KNAG0F03000 group.
* The complex of KNAG0K01660 + KNAG0H01060/KNAG0J02260 activates KNAG0F03000 group by phosphorylation.

[Genes]
* KNAG0M01710 (KNAG_0M01710): hypothetical protein [K01768; EC 4.6.1.1]
* KNAG0E03740 (KNAG_0E03740): hypothetical protein [K02178; EC 2.7.11.1]
* KNAG0F03000 (KNAG_0F03000): hypothetical protein [K02209; EC 5.6.2.3]
* KNAG0A03750 (KNAG_0A03750): hypothetical protein [K02210; EC 5.6.2.3]
* KNAG0G01160 (KNAG_0G01160): hypothetical protein [K02212; EC 5.6.2.3]
* KNAG0C02200 (KNAG_0C02200): cell division control protein 6 [K02213]
* KNAG0K01660 (KNAG_0K01660): hypothetical protein [K02214; EC 2.7.11.1]
* KNAG0C01820 (KNAG_0C01820): hypothetical protein [K02216; EC 2.7.11.1]
* KNAG0H01060 (KNAG_0H01060): regulatory subunit for Cdc7p protein kinase [K02309]
* KNAG0J02260 (KNAG_0J02260): regulatory subunit for Cdc7p protein kinase [K02309]
* KNAG0B01060 (KNAG_0B01060): hypothetical protein [K02365; EC 3.4.22.49]
* KNAG0I01790 (KNAG_0I01790): mitotic spindle assembly checkpoint protein MAD2 [K02537]
* KNAG0G01500 (KNAG_0G01500): hypothetical protein [K02540; EC 5.6.2.3]
* KNAG0G00530 (KNAG_0G00530): hypothetical protein [K02541; EC 5.6.2.3]
* KNAG0B00670 (KNAG_0B00670): hypothetical protein [K02542; EC 5.6.2.3]
* KNAG0B01240 (KNAG_0B01240): cell cycle checkpoint protein MEC1 [K02543]
* KNAG0F03130 (KNAG_0F03130): G2-specific checkpoint protein [K02544]
* KNAG0E04000 (KNAG_0E04000): origin recognition complex subunit 1 [K02603]
* KNAG0J00830 (KNAG_0J00830): origin recognition complex subunit 2 [K02604]
* KNAG0H02480 (KNAG_0H02480): origin recognition complex subunit 3 [K02605]
* KNAG0F03740 (KNAG_0F03740): origin recognition complex subunit 4 [K02606]
* KNAG0D03580 (KNAG_0D03580): origin recognition complex subunit 5 [K02607]
* KNAG0H03540 (KNAG_0H03540): origin recognition complex subunit 6 [K02608]
* KNAG0H03230 (KNAG_0H03230): cell cycle regulator [K02627]
* KNAG0E00180 (KNAG_0E00180): hypothetical protein [K02830; EC 3.1.11.2]
* KNAG0J01700 (KNAG_0J01700): ser/thr/tyr protein kinase RAD53 [K02831; EC 2.7.11.-]
* KNAG0L00130 (KNAG_0L00130): substrate and inhibitor of the cyclin-dependent protein kinase CDC28 [K03085]
* KNAG0C02250 (KNAG_0C02250): hypothetical protein [K03114; EC 2.7.11.1]
* KNAG0F01340 (KNAG_0F01340): anaphase-promoting complex subunit 1 [K03348]
* KNAG0G02430 (KNAG_0G02430): anaphase-promoting complex subunit 2 [K03349]
* KNAG0B02240 (KNAG_0B02240): anaphase-promoting complex subunit 3 [K03350]
* KNAG0H03190 (KNAG_0H03190): anaphase-promoting complex subunit 4 [K03351]
* KNAG0G02630 (KNAG_0G02630): anaphase-promoting complex subunit 5 [K03352]
* KNAG0H00160 (KNAG_0H00160): anaphase-promoting complex subunit 6 [K03353]
* KNAG0E00680 (KNAG_0E00680): anaphase-promoting complex subunit 8 [K03355]
* KNAG0G02210 (KNAG_0G02210): anaphase-promoting complex subunit 9 [K03356]
* KNAG0I00250 (KNAG_0I00250): anaphase-promoting complex subunit 10 [K03357]
* KNAG0J01250 (KNAG_0J01250): anaphase-promoting complex subunit 11 [K03358]
* KNAG0F02420 (KNAG_0F02420): cell division cycle 20, cofactor of APC complex [K03363]
* KNAG0L00540 (KNAG_0L00540): serine/threonine-protein phosphatase 2A regulatory subunit A [K03456]
* KNAG0C01060 (KNAG_0C01060): hypothetical protein [K04345; EC 2.7.11.11]
* KNAG0C02440 (KNAG_0C02440): hypothetical protein [K04345; EC 2.7.11.11]
* KNAG0D01140 (KNAG_0D01140): hypothetical protein [K04345; EC 2.7.11.11]
* KNAG0C04030 (KNAG_0C04030): hypothetical protein [K04382; EC 3.1.3.16]
* KNAG0A03900 (KNAG_0A03900): hypothetical protein [K04563; EC 2.7.11.22]
* KNAG0F03680 (KNAG_0F03680): guanine nucleotide-binding protein G(i) subunit alpha [K04630]
* KNAG0B03580 (KNAG_0B03580): hypothetical protein [K06269; EC 3.1.3.16]
* KNAG0C03110 (KNAG_0C03110): hypothetical protein [K06269; EC 3.1.3.16]
* KNAG0D02080 (KNAG_0D02080): hypothetical protein [K06269; EC 3.1.3.16]
* KNAG0M00490 (KNAG_0M00490): hypothetical protein [K06269; EC 3.1.3.16]
* KNAG0G02220 (KNAG_0G02220): cell division control protein 45 [K06628]
* KNAG0G00910 (KNAG_0G00910): structural maintenance of chromosome 1 [K06636]
* KNAG0I01530 (KNAG_0I01530): hypothetical protein [K06639; EC 3.1.3.16, 3.1.3.48]
* KNAG0C00650 (KNAG_0C00650): regulatory protein SWI6 [K06648]
* KNAG0B02250 (KNAG_0B02250): regulatory protein SWI4 [K06649]
* KNAG0A07690 (KNAG_0A07690): S-phase entry cyclin 5/6 [K06651]
* KNAG0B00960 (KNAG_0B00960): S-phase entry cyclin 5/6 [K06651]
* KNAG0B02690 (KNAG_0B02690): G2/mitotic-specific cyclin 3/4 [K06659]
* KNAG0C03860 (KNAG_0C03860): G2/mitotic-specific cyclin 3/4 [K06659]
* KNAG0E00850 (KNAG_0E00850): hypothetical protein [K06660; EC 2.7.11.21]
* KNAG0F02900 (KNAG_0F02900): hypothetical protein [K06660; EC 2.7.11.21]
* KNAG0A04450 (KNAG_0A04450): DNA repair protein RAD9 [K06661]
* KNAG0G01910 (KNAG_0G01910): cell cycle checkpoint protein [K06662]
* KNAG0D05110 (KNAG_0D05110): DNA damage checkpoint protein [K06663]
* KNAG0B05230 (KNAG_0B05230): structural maintenance of chromosome 3 (chondroitin sulfate proteoglycan 6) [K06669]
* KNAG0L01240 (KNAG_0L01240): cohesin complex subunit SA-1/2 [K06671]
* KNAG0F02120 (KNAG_0F02120): mitotic spindle assembly checkpoint protein MAD1 [K06679]
* KNAG0K01240 (KNAG_0K01240): hypothetical protein [K06683; EC 2.7.11.1]
* KNAG0B00160 (KNAG_0B00160): hypothetical protein [K07203; EC 2.7.11.1]
* KNAG0G00270 (KNAG_0G00270): hypothetical protein [K07203; EC 2.7.11.1]
* KNAG0H03380 (KNAG_0H03380): hypothetical protein [K07827]
* KNAG0I01930 (KNAG_0I01930): hypothetical protein [K07827]
* KNAG0B02810 (KNAG_0B02810): MFS transporter, SP family, sugar:H+ symporter [K08139]
* KNAG0B04370 (KNAG_0B04370): MFS transporter, SP family, sugar:H+ symporter [K08139]
* KNAG0B06940 (KNAG_0B06940): MFS transporter, SP family, sugar:H+ symporter [K08139]
* KNAG0C03990 (KNAG_0C03990): MFS transporter, SP family, sugar:H+ symporter [K08139]
* KNAG0C05180 (KNAG_0C05180): MFS transporter, SP family, sugar:H+ symporter [K08139]
* KNAG0C05190 (KNAG_0C05190): MFS transporter, SP family, sugar:H+ symporter [K08139]
* KNAG0C05230 (KNAG_0C05230): MFS transporter, SP family, sugar:H+ symporter [K08139]
* KNAG0C05250 (KNAG_0C05250): MFS transporter, SP family, sugar:H+ symporter [K08139]
* KNAG0D05370 (KNAG_0D05370): MFS transporter, SP family, sugar:H+ symporter [K08139]
* KNAG0E04270 (KNAG_0E04270): MFS transporter, SP family, sugar:H+ symporter [K08139]
* KNAG0I00110 (KNAG_0I00110): MFS transporter, SP family, sugar:H+ symporter [K08139]
* KNAG0M02690 (KNAG_0M02690): MFS transporter, SP family, sugar:H+ symporter [K08139]
* KNAG0D04020 (KNAG_0D04020): zinc finger protein RME1 [K09235]
* KNAG0A04550 (KNAG_0A04550): transcriptional regulatory protein UME6 [K09243]
* KNAG0C00795 (KNAG_0C00795): mating-type protein A1 [K09358]
* KNAG0C01625 (KNAG_0C01625): mating-type protein A1 [K09358]
* KNAG0C00160 (KNAG_0C00160): mating-type protein A2 [K09359]
* KNAG0H00550 (KNAG_0H00550): hypothetical protein [K09468]
* KNAG0M02310 (KNAG_0M02310): hypothetical protein [K09468]
* KNAG0G01960 (KNAG_0G01960): meiotic recombination protein DMC1 [K10872]
* KNAG0D04680 (KNAG_0D04680): meiotic recombination protein SPO11 [K10878]
* KNAG0L01960 (KNAG_0L01960): shugoshin [K11582]
* KNAG0L00650 (KNAG_0L00650): serine/threonine-protein phosphatase 2A regulatory subunit B' [K11584]
* KNAG0I00320 (KNAG_0I00320): DNA replication licensing factor, required for pre-replication complex assembly [K12414]
* KNAG0C06220 (KNAG_0C06220): anaphase-promoting complex subunit SWM1 [K12416]
* KNAG0A03360 (KNAG_0A03360): kinetochore protein SLK19 [K12575]
* KNAG0B03230 (KNAG_0B03230): hypothetical protein [K12761; EC 2.7.11.1]
* KNAG0K01760 (KNAG_0K01760): hypothetical protein [K12762]
* KNAG0B01670 (KNAG_0B01670): hypothetical protein [K12765; EC 2.7.11.1]
* KNAG0A05920 (KNAG_0A05920): hypothetical protein [K12766; EC 2.7.11.1]
* KNAG0E03200 (KNAG_0E03200): hypothetical protein [K12767; EC 2.7.11.36]
* KNAG0H03590 (KNAG_0H03590): meiosis-specific transcription factor NDT80 [K12769]
* KNAG0J00950 (KNAG_0J00950): GLC7-interacting protein 1 [K12770]
* KNAG0F00170 (KNAG_0F00170): hypothetical protein [K12771; EC 2.7.11.1]
* KNAG0G03220 (KNAG_0G03220): sporulation-specific protein 4 [K12772]
* KNAG0J00630 (KNAG_0J00630): sporulation-specific protein 4 [K12772]
* KNAG0C03500 (KNAG_0C03500): monopolin complex subunit MAM1 [K12774]
* KNAG0C03080 (KNAG_0C03080): monopolin complex subunit LRS4 [K12775]
* KNAG0E00360 (KNAG_0E00360): hypothetical protein [K12776; EC 2.7.11.1]
* KNAG0F02960 (KNAG_0F02960): protein RED1 [K12777]
* KNAG0C04220 (KNAG_0C04220): meiosis-specific protein [K12778]
* KNAG0B02030 (KNAG_0B02030): suppressor of MAR1-1 protein [K12779]
* KNAG0D02350 (KNAG_0D02350): meiotic recombination protein REC8, fungi type [K12780]
* KNAG0A01610 (KNAG_0A01610): meiosis-specific APC/C activator protein AMA1 [K12782]
* KNAG0D02700 (KNAG_0D02700): sporulation-specific protein 1 [K12783]
